MapMan bin: Protein biosynthesis > organelle machinery > mitochondrial ribosome > small ribosomal subunit proteome > component mtRPS19
Species: Hordeum vulgare
Database: MapMan bin assignment (PLAZA 5.0)
Identifier: 17.7.1.2.17
Parent bin: Protein biosynthesis > organelle machinery > mitochondrial ribosome > small ribosomal subunit proteome

Genes assigned to this bin (2):
- Horvu_MOREX_1H01G488700
- Horvu_MOREX_4H01G250400
